Carbon fixation pathways in prokaryotes - Campylobacter rectus
KEGG pathway crx00720
Organism: Campylobacter rectus (Prokaryotes > Bacteria > Campylobacterota > Campylobacter)
The steps and any description are KEGG's general ones. This genome's genes are matched to them by orthology.
Class: Metabolism > Energy metabolism

Phosphate acetyltransferase-acetate kinase pathway, acetyl-CoA => acetate (module M00579, complete in this genome)
(1) Acetyl-CoA <=> Acetyl phosphate. Acetyl-CoA + Orthophosphate <=> CoA + Acetyl phosphate (R00230, EC 2.3.1.8). Catalysed by phosphate acetyltransferase: pta (CRECT_1157).
(2) Acetyl phosphate <=> Acetate. ATP + Acetate <=> ADP + Acetyl phosphate (R00315, EC 2.7.2.1). Catalysed by acetate kinase: ackA (CRECT_1158).

Reductive citrate cycle (Arnon-Buchanan cycle) (module M00173, partly present)
(1) Acetyl-CoA => Pyruvate. 2 Reduced ferredoxin + Acetyl-CoA + CO2 + 2 H+ <=> 2 Oxidized ferredoxin + Pyruvate + CoA (R01196, EC 1.2.7.1, 1.2.7.11). Catalysed by 2-oxoglutarate/2-oxoacid ferredoxin oxidoreductase subunit alpha: oorA (CRECT_1214); 2-oxoglutarate/2-oxoacid ferredoxin oxidoreductase subunit beta: oorB (CRECT_1213); pyruvate-ferredoxin/flavodoxin oxidoreductase: por (CRECT_0388). Alternatively: Pyruvate + CoA + Oxidized flavodoxin <=> Acetyl-CoA + CO2 + Reduced flavodoxin (R10866, EC 1.2.8.1). Catalysed by pyruvate-ferredoxin/flavodoxin oxidoreductase: por.
(2) Pyruvate => Phosphoenolpyruvate. Reaction R00199 or R00206. No gene is listed for this step.
(3) Phosphoenolpyruvate => Oxaloacetate. Reaction R00345. No gene is listed for this step.
Alternative to steps 2-3: Pyruvate => Oxaloacetate. ATP + Pyruvate + HCO3- <=> ADP + Orthophosphate + Oxaloacetate (R00344, EC 6.4.1.1). Catalysed by pyruvate carboxylase subunit A: pycA (CRECT_1424); pyruvate carboxylase subunit B: pycB (CRECT_0496).
(4) Oxaloacetate => (S)-Malate. (S)-Malate + NAD+ <=> Oxaloacetate + NADH + H+ (R00342, EC 1.1.1.37). Catalysed by malate dehydrogenase: mdh (CRECT_1217).
(5) (S)-Malate <=> Fumarate. (S)-Malate <=> Fumarate + H2O (R01082, EC 4.2.1.2). Catalysed by fumarate hydratase, class II: fumC (CRECT_1229).
(6) Fumarate <=> Succinate. Quinone + Succinate <=> Hydroquinone + Fumarate (R02164, EC 1.3.5.1). Catalysed by succinate dehydrogenase flavoprotein subunit: frdA (CRECT_0617); succinate dehydrogenase iron-sulfur subunit: frdB (CRECT_0618); succinate dehydrogenase subunit C: frdC (CRECT_0616).
(7) Succinate => Succinyl-CoA. Reaction R00405. No gene is listed for this step.
(8) Succinyl-CoA => 2-Oxoglutarate. 2 Reduced ferredoxin + Succinyl-CoA + CO2 + 2 H+ <=> 2 Oxidized ferredoxin + 2-Oxoglutarate + CoA (R01197, EC 1.2.7.11, 1.2.7.3). Catalysed by 2-oxoglutarate/2-oxoacid ferredoxin oxidoreductase subunit alpha: oorA; 2-oxoglutarate/2-oxoacid ferredoxin oxidoreductase subunit beta: oorB; 2-oxoglutarate ferredoxin oxidoreductase subunit delta: oorD (CRECT_1215); 2-oxoglutarate ferredoxin oxidoreductase subunit gamma: oorC (CRECT_1212).
(9) 2-Oxoglutarate => Isocitrate. Isocitrate + NADP+ <=> 2-Oxoglutarate + CO2 + NADPH + H+ (R00267, EC 1.1.1.42). Catalysed by isocitrate dehydrogenase: icd (CRECT_1218).
(10) Isocitrate => cis-Aconitate. Isocitrate <=> cis-Aconitate + H2O (R01900, EC 4.2.1.3). Catalysed by aconitate hydratase 2 / 2-methylisocitrate dehydratase: acnB (CRECT_1257).
(11) cis-Aconitate => Citrate. Citrate <=> cis-Aconitate + H2O (R01325, EC 4.2.1.3). Catalysed by aconitate hydratase 2 / 2-methylisocitrate dehydratase: acnB.
(12) Citrate => (3S)-Citryl-CoA. Reaction R01322. No gene is listed for this step.
(13) (3S)-Citryl-CoA => Oxaloacetate + Acetyl-CoA. Reaction R00354. No gene is listed for this step.

Further reactions
Acetyl-CoA => Malonyl-CoA. ATP + Acetyl-CoA + HCO3- <=> ADP + Orthophosphate + Malonyl-CoA (R00742, EC 6.4.1.2). Catalysed by acetyl-CoA carboxylase, biotin carboxylase subunit: accC (CRECT_0245); acetyl-CoA carboxylase carboxyl transferase subunit alpha: accA (CRECT_1794); acetyl-CoA carboxylase carboxyl transferase subunit beta: accD (CRECT_1973); acetyl-CoA carboxylase biotin carboxyl carrier protein: accB (CRECT_0244).
Formate + Tetrahydrofolate => 10-Formyltetrahydrofolate. Tetrahydrofolate + Formate + ATP <=> ADP + Orthophosphate + 10-Formyltetrahydrofolate (R00943, EC 6.3.4.3). Catalysed by formate--tetrahydrofolate ligase: fhs (CRECT_2031).
10-Formyltetrahydrofolate => 5,10-Methenyltetrahydrofolate. 5,10-Methenyltetrahydrofolate + H2O <=> 10-Formyltetrahydrofolate + H+ (R01655, EC 3.5.4.9). Catalysed by methylenetetrahydrofolate dehydrogenase (NADP+) / methenyltetrahydrofolate cyclohydrolase: folD (CRECT_1547).
5,10-Methenyltetrahydrofolate => 5,10-Methylenetetrahydrofolate. 5,10-Methylenetetrahydrofolate + NADP+ <=> 5,10-Methenyltetrahydrofolate + NADPH (R01220, EC 1.5.1.5). Catalysed by methylenetetrahydrofolate dehydrogenase (NADP+) / methenyltetrahydrofolate cyclohydrolase: folD.

Modules complete in this genome
Phosphate acetyltransferase-acetate kinase pathway, acetyl-CoA => acetate (M00579)
